Pathway: Chloroalkane and chloroalkene degradation - Sulfitobacter dubius
KEGG pathway sdub00625
Organism: Sulfitobacter dubius (Prokaryotes > Bacteria > Alphaproteobacteria > Sulfitobacter)
Genes are placed on KEGG's reference pathway by orthology. The organism may not use every step.
Only part of this genome's gene assignments is listed here.
Class: Metabolism > Xenobiotics biodegradation and metabolism

## Reactions
  Chloroacetaldehyde => Chloroacetic acid. Chloroacetaldehyde + NAD+ + H2O <=> Chloroacetic acid + NADH + H+ (R05286, EC 1.2.1.3). Catalysed by aldehyde dehydrogenase (NAD+): R1T39_04330, R1T39_12460, R1T39_17790.
  Chloroacetic acid => Glycolate. Chloroacetic acid + H2O <=> Glycolate + Hydrochloric acid (R05287, EC 3.8.1.2). Catalysed by 2-haloacid dehalogenase: R1T39_15425.
  trans-3-Chloro-2-propene-1-ol => trans-3-Chloroallyl aldehyde. trans-3-Chloro-2-propene-1-ol + NAD+ <=> trans-3-Chloroallyl aldehyde + NADH + H+ (R05233, EC 1.1.1.1). Catalysed by S-(hydroxymethyl)glutathione dehydrogenase / alcohol dehydrogenase: R1T39_00125.
  trans-3-Chloroallyl aldehyde => trans-3-Chloroacrylic acid. trans-3-Chloroallyl aldehyde + H2O <=> trans-3-Chloroacrylic acid + 2 H+ (R05237, EC 1.2.1.3). Catalysed by aldehyde dehydrogenase (NAD+): R1T39_04330, R1T39_12460, R1T39_17790.
  cis-3-Chloro-2-propene-1-ol => cis-3-Chloroallyl aldehyde. cis-3-Chloro-2-propene-1-ol + NAD+ <=> cis-3-Chloroallyl aldehyde + NADH + H+ (R05234, EC 1.1.1.1). Catalysed by S-(hydroxymethyl)glutathione dehydrogenase / alcohol dehydrogenase: R1T39_00125.
  cis-3-Chloroallyl aldehyde => cis-3-Chloroacrylic acid. cis-3-Chloroallyl aldehyde + H2O <=> cis-3-Chloroacrylic acid + 2 H+ (R05238, EC 1.2.1.3). Catalysed by aldehyde dehydrogenase (NAD+): R1T39_04330, R1T39_12460, R1T39_17790.
